Organism: Rattus norvegicus (translated from human by orthology)

Regulation collected from pathway and interaction resources:
1. Prkcb (Protein kinase C beta type) acts on [this gene product] [HPRD, Lit-BM-17, PhosphoPoint, SPIKE; PMID 8940095, 16713569]
2. Prkce acts on [this gene product] [HPRD, PhosphoPoint, SPIKE; PMID 8940095, 16713569]
3. Prkcg (Protein kinase C gamma type) acts on [this gene product] [HPRD, PhosphoPoint, SPIKE; PMID 8940095, 16713569]
4. Signalling regulators without a cited paper, each activates [this gene product]: Mapk6, Pdpk1 [PhosphoNetworks, Wang]
5. Phosphorylation at Ser177 by Prkaa1 [PhosphoSite]
6. Binding partners, no direction known: A0A0G2K8F1 [HPRD, SPIKE; PMID 16189514, 16713569]; Actn1 [HPRD, SPIKE; PMID 10833443, 16713569]; Cacna1b [HPRD, SPIKE; PMID 12665800, 16713569]; Id2 [DIP, IntAct; PMID 16549780]

Target: Pdlim5
Identifier: Q62920
Protein name: PDZ and LIM domain protein 5